A KEGG organism pathway
Organism: Acidipropionibacterium acidipropionici ATCC 4875 (Prokaryotes > Bacteria > Actinomycetota > Acidipropionibacterium)
Genes are placed on KEGG's reference pathway by orthology. The organism may not use every step.

[Reaction sequence 1]
1) L-Aspartate => 4-Phospho-L-aspartate. ATP + L-Aspartate <=> ADP + 4-Phospho-L-aspartate (R00480, EC 2.7.2.4). Catalysed by aspartate kinase: PACID_06200.
2) 4-Phospho-L-aspartate => L-Aspartate 4-semialdehyde. L-Aspartate 4-semialdehyde + Orthophosphate + NADP+ <=> 4-Phospho-L-aspartate + NADPH + H+ (R02291, EC 1.2.1.11). Catalysed by aspartate-semialdehyde dehydrogenase: PACID_28040.
3) L-Aspartate 4-semialdehyde <=> L-Homoserine. L-Homoserine + NAD+ <=> L-Aspartate 4-semialdehyde + NADH + H+ (R01773, EC 1.1.1.3). Catalysed by homoserine dehydrogenase: PACID_19700. Alternatively: L-Homoserine + NADP+ <=> L-Aspartate 4-semialdehyde + NADPH + H+ (R01775, EC 1.1.1.3). Catalysed by homoserine dehydrogenase: PACID_19700.
4) L-Homoserine => O-Phospho-L-homoserine. ATP + L-Homoserine <=> ADP + O-Phospho-L-homoserine (R01771, EC 2.7.1.39). Catalysed by homoserine kinase: thrB (PACID_19690).
5) O-Phospho-L-homoserine => L-Threonine. O-Phospho-L-homoserine + H2O <=> L-Threonine + Orthophosphate (R01466, EC 4.2.3.1). Catalysed by threonine synthase: PACID_17950.

[Reaction sequence 2]
1) 3-Phospho-D-glycerate <=> 3-Phosphonooxypyruvate. 3-Phospho-D-glycerate + NAD+ <=> 3-Phosphonooxypyruvate + NADH + H+ (R01513, EC 1.1.1.95). Catalysed by D-3-phosphoglycerate dehydrogenase / 2-oxoglutarate reductase: PACID_08240, PACID_19890, PACID_31600.
2) 3-Phosphonooxypyruvate <=> O-Phospho-L-serine. O-Phospho-L-serine + 2-Oxoglutarate <=> 3-Phosphonooxypyruvate + L-Glutamate (R04173, EC 2.6.1.52). Catalysed by phosphoserine aminotransferase: PACID_09240.
3) O-Phospho-L-serine => L-Serine. O-Phospho-L-serine + H2O <=> L-Serine + Orthophosphate (R00582, EC 3.1.3.3). Catalysed by phosphoserine phosphatase: PACID_06970.

[Reaction sequence 3]
1) Choline => Betaine aldehyde. Choline + Acceptor <=> Betaine aldehyde + Reduced acceptor (R01025, EC 1.1.99.1). Catalysed by choline dehydrogenase: betA (PACID_07730).
2) Betaine aldehyde => Betaine. Betaine aldehyde + NAD+ + H2O <=> Betaine + NADH + 2 H+ (R02565, EC 1.2.1.8). Catalysed by betaine-aldehyde dehydrogenase: gbsA (PACID_07740). Alternatively: Betaine aldehyde + NADP+ + H2O <=> Betaine + NADPH + 2 H+ (R02566, EC 1.2.1.8). Catalysed by betaine-aldehyde dehydrogenase: gbsA.

[Reaction sequence 4]
1) Glycine + Lipoylprotein <=> [Protein]-S8-aminomethyldihydrolipoyllysine + CO2 (R03425, EC 1.4.4.2). Catalysed by glycine cleavage system P protein (glycine dehydrogenase): gcsP (PACID_12690).
2) [Protein]-S8-aminomethyldihydrolipoyllysine + Tetrahydrofolate <=> Dihydrolipoylprotein + 5,10-Methylenetetrahydrofolate + Ammonia (R04125, EC 2.1.2.10). Catalysed by glycine cleavage system T protein (aminomethyltransferase): gcsT (PACID_12710).
3) Dihydrolipoylprotein => Lipoylprotein. Dihydrolipoylprotein + NAD+ <=> Lipoylprotein + NADH + H+ (R03815, EC 1.8.1.4). Catalysed by dihydrolipoyl dehydrogenase: PACID_16890.
4) From the substrate of step 2: Glycine + Tetrahydrofolate => Ammonia + 5,10-Methylenetetrahydrofolate. Glycine + Tetrahydrofolate + NAD+ <=> 5,10-Methylenetetrahydrofolate + Ammonia + CO2 + NADH + H+ (R01221, EC 1.4.1.27). Catalysed by glycine cleavage system P protein (glycine dehydrogenase): gcsP; dihydrolipoyl dehydrogenase: PACID_16890; glycine cleavage system T protein (aminomethyltransferase): gcsT; glycine cleavage system H protein: PACID_12700, gcvH (PACID_16610).

[Further reactions]
  Glycine <=> L-Serine. 5,10-Methylenetetrahydrofolate + Glycine + H2O <=> Tetrahydrofolate + L-Serine (R00945, EC 2.1.2.1). Catalysed by glycine hydroxymethyltransferase: glyA (PACID_08340).
  L-Serine => Pyruvate. L-Serine <=> Pyruvate + Ammonia (R00220, EC 4.3.1.17, 4.3.1.19). Catalysed by L-serine dehydratase: PACID_08600; threonine dehydratase: PACID_27870.
  Ectoine => N(alpha)-Acetyl-L-2,4-diaminobutyrate. Ectoine + H2O <=> N(alpha)-Acetyl-L-2,4-diaminobutyrate (R09800, EC 3.5.4.44). Catalysed by ectoine hydrolase: PACID_31230.
  5-Hydroxyectoine <=> (2S,3S)-2-Acetamido-3-hydroxy-4-aminobutyrate. 5-Hydroxyectoine + H2O <=> (2S,3S)-2-Acetamido-3-hydroxy-4-aminobutyrate (R13638, EC 3.5.4.44). Catalysed by ectoine hydrolase: PACID_31230.
  L-Threonine <=> Glycine. L-Threonine <=> Glycine + Acetaldehyde (R00751, EC 4.1.2.48). Catalysed by threonine aldolase: PACID_17170.
  Glycine <=> L-2-Amino-3-oxobutanoic acid. Acetyl-CoA + Glycine <=> CoA + L-2-Amino-3-oxobutanoic acid (R00371, EC 2.3.1.29). Catalysed by glycine C-acetyltransferase: kbl (PACID_08660).
  Aminoacetone => Methylglyoxal. Aminoacetone + H2O + Oxygen <=> Methylglyoxal + Ammonia + Hydrogen peroxide (R02529, EC 1.4.3.4). Catalysed by monoamine oxidase: PACID_28750.
  Glycine <=> L-Allothreonine. L-Allothreonine <=> Glycine + Acetaldehyde (R06171, EC 4.1.2.48). Catalysed by threonine aldolase: PACID_17170.
  L-Threonine => 2-Oxobutanoate. L-Threonine <=> 2-Oxobutanoate + Ammonia (R00996, EC 4.3.1.19). Catalysed by threonine dehydratase: PACID_27870.
  L-Threonine => L-2-Amino-3-oxobutanoic acid. L-Threonine + NAD+ <=> L-2-Amino-3-oxobutanoic acid + NADH + H+ (R01465, EC 1.1.1.103). Catalysed by threonine 3-dehydrogenase: tdh (PACID_08650).
  L-Serine => L-Tryptophan. L-Serine + Indoleglycerol phosphate <=> L-Tryptophan + D-Glyceraldehyde 3-phosphate + H2O (R02722, EC 4.2.1.20). Catalysed by tryptophan synthase alpha chain: trpA (PACID_18230); tryptophan synthase beta chain: PACID_18240.
  D-Glycerate => 2-Phospho-D-glycerate. D-Glycerate + ATP <=> 2-Phospho-D-glycerate + ADP (R08572, EC 2.7.1.165). Catalysed by glycerate 2-kinase: PACID_12190, PACID_33600.
  2-Phospho-D-glycerate <=> 3-Phospho-D-glycerate (R01518, EC 5.4.2.11). Catalysed by 2,3-bisphosphoglycerate-dependent phosphoglycerate mutase: PACID_08040, PACID_13140; 2,3-bisphosphoglycerate-dependent phosphoglycerate mutase: PACID_08740.

Name of this pathway: Glycine, serine and threonine metabolism - Acidipropionibacterium acidipropionici ATCC 4875
KEGG pathway pbo00260
Class: Metabolism > Amino acid metabolism

[Modules complete in this genome]
  Serine biosynthesis, glycerate-3P => serine (M00020)
  Threonine biosynthesis, aspartate => homoserine => threonine (M00018)
  Betaine biosynthesis, choline => betaine (M00555)
  Glycine cleavage system (M00621)
